Organism: Shinella fusca. Proteins placed by automatic annotation (unreviewed entries).

Sub-pathway: 7,8-dihydroneopterin triphosphate from GTP
Step 1 of 1: GTP cyclohydrolase I (EC 3.5.4.16). Genes: folE (HNQ66_001032, A0A7W7YSP0)
  GTP + H2O = 7,8-dihydroneopterin 3'-triphosphate + formate + H(+) [RHEA:17473]

Pathway: 7,8-dihydroneopterin triphosphate biosynthesis (cofactor biosynthesis) in Shinella fusca.
